Organism: Oryza sativa ssp. indica
Source: MapMan bin assignment (PLAZA 5.0)

Transcriptional regulator (1):
OsR498G0307383900.01

Monogalactosyldiacylglycerol lipase (1):
OsR498G0408871700.01

Cytosolic chaperone (1):
OsR498G0511196000.01

Organellar chaperone (2):
OsR498G0306246900.01, OsR498G0203098600.01

MapMan bin: External stimuli response > temperature > heat response
Identifier: 26.4.2
Parent bin: External stimuli response > temperature
Child terms with annotated genes: External stimuli response > temperature > heat response > transcriptional regulator (HsfA1) (1); External stimuli response > temperature > heat response > monogalactosyldiacylglycerol lipase (HIL1) (1); External stimuli response > temperature > heat response > cytosolic chaperone (Hsp101) (1); External stimuli response > temperature > heat response > organellar chaperone (Clp-p/Clp-m) (2)
